Chloroalkane and chloroalkene degradation - Saccharothrix espanaensis
KEGG pathway sesp00625
Organism: Saccharothrix espanaensis (Prokaryotes > Bacteria > Actinomycetota > Saccharothrix)
Genes are placed on KEGG's reference pathway by orthology. The organism may not use every step.
Class: Metabolism > Xenobiotics biodegradation and metabolism

Reactions:
* Chloroacetaldehyde => Chloroacetic acid. Chloroacetaldehyde + NAD+ + H2O <=> Chloroacetic acid + NADH + H+ (R05286, EC 1.2.1.3). Catalysed by aldehyde dehydrogenase (NAD+): BN6_13450, dhaS3 (BN6_77230).
* Chloroacetic acid => Glycolate. Chloroacetic acid + H2O <=> Glycolate + Hydrochloric acid (R05287, EC 3.8.1.3). Catalysed by haloacetate dehalogenase: BN6_48220, BN6_27730.
* trans-3-Chloroallyl aldehyde => trans-3-Chloroacrylic acid. trans-3-Chloroallyl aldehyde + H2O <=> trans-3-Chloroacrylic acid + 2 H+ (R05237, EC 1.2.1.3). Catalysed by aldehyde dehydrogenase (NAD+): BN6_13450, dhaS3.
* cis-3-Chloroallyl aldehyde => cis-3-Chloroacrylic acid. cis-3-Chloroallyl aldehyde + H2O <=> cis-3-Chloroacrylic acid + 2 H+ (R05238, EC 1.2.1.3). Catalysed by aldehyde dehydrogenase (NAD+): BN6_13450, dhaS3.
